Organism: Dokdonella fugitiva. Proteins placed by automatic annotation (unreviewed entries).

Member: dTDP-4-dehydrorhamnose 3,5-epimerase (EC 5.1.3.13). Genes: EV148_10143 (A0A4R2IG07), EV148_107158 (A0A4V2S226), FHW12_003510 (A0A839EX71)
  dTDP-4-dehydro-6-deoxy-alpha-D-glucose = dTDP-4-dehydro-beta-L-rhamnose [RHEA:16969]
Member: dTDP-4-dehydrorhamnose reductase (EC 1.1.1.133). Genes: EV148_107157 (A0A4R2I5P3), FHW12_003511 (A0A839F6U9)
  dTDP-beta-L-rhamnose + NADP(+) = dTDP-4-dehydro-beta-L-rhamnose + NADPH + H(+) [RHEA:21796]

Pathway: dTDP-L-rhamnose biosynthesis (carbohydrate biosynthesis) in Dokdonella fugitiva.
